L-isoleucine biosynthesis in Shewanella algae

Class: Amino-acid biosynthesis. Proteins placed by automatic annotation (unreviewed entries).

Sub-pathway: 2-oxobutanoate from L-threonine
Step 1 of 1: threonine ammonia-lyase (EC 4.3.1.19). Genes: ilvA (NCTC10738_02071, A0A379ZWE8)
  L-threonine = 2-oxobutanoate + NH4(+) [RHEA:22108]

Sub-pathway: L-isoleucine from 2-oxobutanoate
Step 1 of 4: acetolactate synthase (EC 2.2.1.6). Genes: ilvG (NCTC10738_02068, A0A379ZXI3), ilvH (NCTC10738_04200, A0A380BZ03), ilvI (NCTC10738_04199, A0A380BZS7)
  2 pyruvate + H(+) = (2S)-2-acetolactate + CO2 [RHEA:25249]
Step 2 of 4: ketol-acid reductoisomerase (NADP(+)) (EC 1.1.1.86); ketol-acid reductoisomerase [NAD(P)(+)] (EC 1.1.1.383). Genes: ilvC (NCTC10738_02067, A0A379ZVS8)
  (2R)-2,3-dihydroxy-3-methylbutanoate + NADP(+) = (2S)-2-acetolactate + NADPH + H(+) [RHEA:22068]
Step 3 of 4: dihydroxy-acid dehydratase (EC 4.2.1.9). Genes: ilvD_1 (NCTC10738_02070, A0A379ZXJ4)
  (2R)-2,3-dihydroxy-3-methylbutanoate = 3-methyl-2-oxobutanoate + H2O [RHEA:24809]
  (2R,3R)-2,3-dihydroxy-3-methylpentanoate = (S)-3-methyl-2-oxopentanoate + H2O [RHEA:27694]
Step 4 of 4: branched-chain-amino-acid transaminase (EC 2.6.1.42). Genes: ilvK (NCTC10738_01277, A0A379Z9E7)
  L-leucine + 2-oxoglutarate = 4-methyl-2-oxopentanoate + L-glutamate [RHEA:18321]
  L-valine + 2-oxoglutarate = 3-methyl-2-oxobutanoate + L-glutamate [RHEA:24813]
  L-isoleucine + 2-oxoglutarate = (S)-3-methyl-2-oxopentanoate + L-glutamate [RHEA:24801]
